Central Metabolism in Mesotoga prima MesG1 Ag 4 2
Subsystem of EMBL GEMs Mesotoga prima MesG1 Ag 4 2, a genome-scale metabolic model of Mesotoga prima MesG1 Ag 4 2. It holds 4 reactions and 6 genes.
The model file names no subsystems; reactions are grouped by the subsystem or pathway that their identifiers have in BiGG, VMH, KEGG or MetaCyc, so a group may be only a fragment of its pathway.

1. Isobutyryl-CoA mutase, EC 5.4.99.13
   Butanoyl-CoA <=> Isobutyryl-CoA  (cytosol)
   Genes: WP_006487050.1 and WP_014731105.1

2. Inositol 2-dehydrogenase, EC 1.1.1.18
   Myo-Inositol + Nicotinamide adenine dinucleotide => H+ + Nicotinamide adenine dinucleotide - reduced + 2-Inosose  (cytosol)
   Genes: WP_014731045.1

3. 3-oxoacid CoA-transferase (Succinyl-CoA: acetoacetate), EC 2.8.3.5
   Acetoacetate + Succinyl-CoA => Acetoacetyl-CoA + Succinate  (cytosol)
   Genes: WP_014730324.1 or WP_014731038.1

4. Pyruvate,phosphate dikinase., EC 2.7.9.1
   ATP + Phosphate + Pyruvate => AMP + H+ + Phosphoenolpyruvate + Diphosphate  (cytosol)
   Genes: WP_014730315.1